Pathway: Amino sugar and nucleotide sugar metabolism - Ligilactobacillus faecis
KEGG pathway lfd00520
Organism: Ligilactobacillus faecis (Prokaryotes > Bacteria > Bacilli > Ligilactobacillus)
Projected from a reference pathway through KEGG orthologs, so not all of it need apply to this organism.
Class: Metabolism > Glycan biosynthesis and metabolism

## UDP-MurNAc biosynthesis, Fru-6P => UDP-MurNAc (module M00995, complete in this genome)
1. D-Fructose 6-phosphate => D-Glucosamine 6-phosphate. L-Glutamine + D-Fructose 6-phosphate <=> L-Glutamate + D-Glucosamine 6-phosphate (R00768, EC 2.6.1.16). Catalysed by glutamine---fructose-6-phosphate transaminase (isomerizing): glmS (QFX10_05115).
2. D-Glucosamine 6-phosphate <=> alpha-D-Glucosamine 1-phosphate. alpha-D-Glucosamine 1-phosphate <=> D-Glucosamine 6-phosphate (R02060, EC 5.4.2.10). Catalysed by phosphoglucosamine mutase: glmM (QFX10_00960).
3. alpha-D-Glucosamine 1-phosphate => N-Acetyl-alpha-D-glucosamine 1-phosphate. Acetyl-CoA + alpha-D-Glucosamine 1-phosphate <=> CoA + N-Acetyl-alpha-D-glucosamine 1-phosphate (R05332, EC 2.3.1.157). Catalysed by bifunctional UDP-N-acetylglucosamine pyrophosphorylase / glucosamine-1-phosphate N-acetyltransferase: glmU (QFX10_06650).
4. N-Acetyl-alpha-D-glucosamine 1-phosphate => UDP-N-acetyl-alpha-D-glucosamine. UTP + N-Acetyl-alpha-D-glucosamine 1-phosphate <=> Diphosphate + UDP-N-acetyl-alpha-D-glucosamine (R00416, EC 2.7.7.23). Catalysed by bifunctional UDP-N-acetylglucosamine pyrophosphorylase / glucosamine-1-phosphate N-acetyltransferase: glmU.
5. UDP-N-acetyl-alpha-D-glucosamine => UDP-N-acetyl-3-(1-carboxyvinyl)-D-glucosamine. Phosphoenolpyruvate + UDP-N-acetyl-alpha-D-glucosamine <=> UDP-N-acetyl-3-(1-carboxyvinyl)-D-glucosamine + Orthophosphate (R00660, EC 2.5.1.7). Catalysed by UDP-N-acetylglucosamine 1-carboxyvinyltransferase: QFX10_06730, murA (QFX10_10745).
6. UDP-N-acetyl-3-(1-carboxyvinyl)-D-glucosamine => UDP-N-acetylmuramate. UDP-N-acetylmuramate + NAD+ <=> UDP-N-acetyl-3-(1-carboxyvinyl)-D-glucosamine + NADH + H+ (R03191, EC 1.3.1.98). Catalysed by UDP-N-acetylmuramate dehydrogenase: murB (QFX10_00985). Alternatively: UDP-N-acetylmuramate + NADP+ <=> UDP-N-acetyl-3-(1-carboxyvinyl)-D-glucosamine + NADPH + H+ (R03192, EC 1.3.1.98). Catalysed by UDP-N-acetylmuramate dehydrogenase: murB.

## UDP-Glc biosynthesis, Glc => UDP-Glc (module M00549, complete in this genome)
1. alpha-D-Glucose => alpha-D-Glucose 6-phosphate. ATP + alpha-D-Glucose <=> ADP + alpha-D-Glucose 6-phosphate (R01786, EC 2.7.1.2). Catalysed by glucokinase: QFX10_09455.
2. alpha-D-Glucose 6-phosphate <=> D-Glucose 1-phosphate. D-Glucose 1-phosphate <=> alpha-D-Glucose 6-phosphate (R00959, EC 5.4.2.2). Catalysed by phosphoglucomutase: QFX10_07330.
3. D-Glucose 1-phosphate <=> UDP-glucose. UTP + D-Glucose 1-phosphate <=> Diphosphate + UDP-glucose (R00289, EC 2.7.7.9). Catalysed by UTP--glucose-1-phosphate uridylyltransferase: galU (QFX10_01260).

## UDP-Gal biosynthesis, Gal => UDP-Gal (module M00554, complete in this genome)
1. alpha-D-Galactose => alpha-D-Galactose 1-phosphate. ATP + alpha-D-Galactose <=> ADP + alpha-D-Galactose 1-phosphate (R01092, EC 2.7.1.6). Catalysed by galactokinase: QFX10_00390.
2. alpha-D-Galactose 1-phosphate <=> UDP-alpha-D-galactose. UDP-glucose + alpha-D-Galactose 1-phosphate <=> D-Glucose 1-phosphate + UDP-alpha-D-galactose (R00955, EC 2.7.7.12). Catalysed by UDPglucose--hexose-1-phosphate uridylyltransferase: galT (QFX10_00385).

## UDP-Galf biosynthesis, UDP-Glc => UDP-Galf (module M01004, complete in this genome)
1. UDP-glucose <=> UDP-alpha-D-galactose (R00291, EC 5.1.3.2). Catalysed by UDP-glucose 4-epimerase: galE (QFX10_05185), QFX10_05735.
2. UDP-alpha-D-galactose <=> UDP-alpha-D-galactofuranose (R00505, EC 5.4.99.9). Catalysed by UDP-galactopyranose mutase: glf (QFX10_03135).

## Further reactions
* UDP-glucose => UDP-glucuronate. UDP-glucose + H2O + 2 NAD+ <=> UDP-glucuronate + 2 NADH + 2 H+ (R00286, EC 1.1.1.22). Catalysed by UDPglucose 6-dehydrogenase: QFX10_04165.
* D-Fructose 6-phosphate <=> D-Mannose 6-phosphate. D-Mannose 6-phosphate <=> D-Fructose 6-phosphate (R00772, EC 5.3.1.8). Catalysed by mannose-6-phosphate isomerase: manA (QFX10_10835).
* D-Glucosamine 6-phosphate => D-Fructose 6-phosphate. D-Glucosamine 6-phosphate + H2O <=> D-Fructose 6-phosphate + Ammonia (R00765, EC 3.5.99.6). Catalysed by glucosamine-6-phosphate deaminase: nagB (QFX10_05120).
* UDP-N-acetyl-alpha-D-glucosamine <=> UDP-N-acetyl-D-mannosamine (R00420, EC 5.1.3.14). Catalysed by UDP-N-acetylglucosamine 2-epimerase (non-hydrolysing): wecB (QFX10_01285).
* N-Acetyl-D-mannosamine 6-phosphate <=> N-Acetyl-D-glucosamine 6-phosphate. N-Acetyl-D-glucosamine 6-phosphate <=> N-Acetyl-D-mannosamine 6-phosphate (R02087, EC 5.1.3.9). Catalysed by N-acylglucosamine-6-phosphate 2-epimerase: QFX10_02370.
* N-Acetyl-D-glucosamine 6-phosphate => D-Glucosamine 6-phosphate. N-Acetyl-D-glucosamine 6-phosphate + H2O <=> D-Glucosamine 6-phosphate + Acetate (R02059, EC 3.5.1.25). Catalysed by N-acetylglucosamine-6-phosphate deacetylase: nagA (QFX10_05080), nagA (QFX10_05500).
* N-Acetylmuramic acid 6-phosphate <=> N-Acetyl-D-glucosamine 6-phosphate. (R)-Lactate + N-Acetyl-D-glucosamine 6-phosphate <=> N-Acetylmuramic acid 6-phosphate + H2O (R08555, EC 4.2.1.126). Catalysed by N-acetylmuramic acid 6-phosphate etherase: murQ (QFX10_06010).
* alpha-D-Glucose 6-phosphate <=> beta-D-Fructose 6-phosphate (R02740, EC 5.3.1.9). Catalysed by glucose-6-phosphate isomerase: QFX10_00820.
* alpha-D-Glucose 6-phosphate <=> D-Fructose 6-phosphate (R13199, EC 5.3.1.9). Catalysed by glucose-6-phosphate isomerase: QFX10_00820.
* D-Glucose 1-phosphate <=> ADP-glucose. ATP + D-Glucose 1-phosphate <=> Diphosphate + ADP-glucose (R00948, EC 2.7.7.27). Catalysed by glucose-1-phosphate adenylyltransferase: glgD (QFX10_00935), QFX10_00940.
* UDP-L-arabinose <=> UDP-L-arabinofuranose (R09009, EC 5.4.99.9). Catalysed by UDP-galactopyranose mutase: glf.
* D-Mannose => D-Mannose 6-phosphate. Protein N(pi)-phospho-L-histidine + D-Mannose <=> Protein histidine + D-Mannose 6-phosphate (R02630, EC 2.7.1.191). Catalysed by mannose PTS system EIIA component: QFX10_04220, QFX10_05070; mannose PTS system EIIAB component: QFX10_02295, QFX10_04230; mannose PTS system EIIC component: QFX10_02300, QFX10_04235, QFX10_05060; mannose PTS system EIID component: QFX10_02305, QFX10_04240, QFX10_05065.
* D-Fructose => D-Fructose 6-phosphate. ATP + D-Fructose <=> ADP + D-Fructose 6-phosphate (R00760, EC 2.7.1.4). Catalysed by fructokinase: QFX10_02930.
* D-Glucose => alpha-D-Glucose 6-phosphate. Protein N(pi)-phospho-L-histidine + D-Glucose <=> Protein histidine + alpha-D-Glucose 6-phosphate (R02738, EC 2.7.1.199). Catalysed by glucose PTS system EIICB or EIICBA component: QFX10_02365.

## Modules complete in this genome
* UDP-Glc biosynthesis, Glc => UDP-Glc (M00549)
* UDP-Gal biosynthesis, Gal => UDP-Gal (M00554)
* UDP-GlcNAc biosynthesis, prokaryotes, Fru-6P => UDP-GlcNAc (M00909)
* UDP-MurNAc biosynthesis, Fru-6P => UDP-MurNAc (M00995)
* UDP-Galf biosynthesis, UDP-Glc => UDP-Galf (M01004)
